Pyruvate metabolism in Austwickia chelonae NBRC 105200
Subsystem of EMBL GEMs Austwickia chelonae NBRC 105200, a genome-scale metabolic model of Austwickia chelonae NBRC 105200. It holds 11 reactions and 13 genes.
The model file names no subsystems; reactions are grouped by the subsystem or pathway that their identifiers have in BiGG, VMH, KEGG or MetaCyc, so a group may be only a fragment of its pathway.

reaction | equation | compartment | EC | gene rule | PMID
ACKr: Acetate kinase | Acetate + ATP <=> Acetyl phosphate + ADP | cytosol | 2.7.2.15 | WP_006503633.1 | -
PTAr: Phosphotransacetylase | Acetyl-CoA + Phosphate <=> Acetyl phosphate + Coenzyme A | cytosol | 2.3.1.8 | WP_006503632.1 or WP_081578096.1 | -
ACS: Acetyl-CoA synthetase | Acetate + ATP + Coenzyme A => Acetyl-CoA + AMP + Diphosphate | cytosol | 6.2.1.1 | WP_006501788.1 | -
SUCOAACTr: Succinyl-CoA:acetate CoA transferase | Acetate + Succinyl-CoA <=> Acetyl-CoA + Succinate | cytosol | 2.8.3.18 | WP_006501969.1 | -
LALDO: D-Lactaldehyde NAD+ oxidoreductase (glutathione-formylating) | Reduced glutathione + D-Lactaldehyde + Nicotinamide adenine dinucleotide <=> H+ + (R)-S-Lactoylglutathione + Nicotinamide adenine dinucleotide - reduced | cytosol | - | WP_006502032.1 | -
OAADC: Oxaloacetate decarboxylase | H+ + Oxaloacetate => CO2 + Pyruvate | cytosol | 4.1.1.3 | WP_006503142.1 | -
PFL: Pyruvate formate lyase | Coenzyme A + Pyruvate => Acetyl-CoA + Formate | cytosol | 2.3.1.54 | WP_006502446.1 or (WP_006502446.1 and WP_006502447.1) or (WP_006503192.1 and WP_006503193.1) | -
POR5: Pyruvate synthase | Coenzyme A + 2 Flavodoxin semi oxidized + Pyruvate => Acetyl-CoA + CO2 + 2 Flavodoxin reduced + H+ | cytosol | - | WP_006502111.1 | -
PYRDC: Pyruvate decarboxylase | H+ + Pyruvate => Acetaldehyde + CO2 | cytosol | 4.1.1.1 | WP_006502032.1 | -
ALCD2ir: Alcohol dehydrogenase  reverse rxn  acetaldehyde   ethanol | Acetaldehyde + H+ + Nicotinamide adenine dinucleotide - reduced => Ethanol + Nicotinamide adenine dinucleotide | cytosol | 1.1.1.71 | WP_006503712.1 | -
ALCD2x: Alcohol dehydrogenase (ethanol) | Ethanol + Nicotinamide adenine dinucleotide <=> Acetaldehyde + H+ + Nicotinamide adenine dinucleotide - reduced | cytosol | 1.1.1.71 | WP_006502032.1 or WP_006503712.1 | -

Genes: WP_006503633.1, WP_006501788.1, WP_006503712.1, WP_006502032.1, WP_006503142.1, WP_006502446.1, WP_006502447.1, WP_006503192.1, WP_006503193.1, WP_006502111.1, WP_006503632.1, WP_081578096.1, WP_006501969.1